Oxidative phosphorylation - Actinoplanes sp. SE50
KEGG pathway acts00190
Organism: Actinoplanes sp. SE50 (Prokaryotes > Bacteria > Actinomycetota > Actinoplanes)
Projected from a reference pathway through KEGG orthologs, so not all of it need apply to this organism.
Class: Metabolism > Energy metabolism

Reactions
Succinate + Quinone => Fumarate + Hydroquinone. Quinone + Succinate <=> Hydroquinone + Fumarate (R02164, EC 1.3.5.1). Catalysed by succinate dehydrogenase flavoprotein subunit: ACWT_1600, ACWT_7524; succinate dehydrogenase iron-sulfur subunit: ACWT_1599, ACWT_7525; succinate dehydrogenase cytochrome b subunit: ACWT_1601.
Ubiquinone + NADH + H+ => Ubiquinol + NAD+. Ubiquinone + NADH + H+ + 4 H+ <=> Ubiquinol + NAD+ + 4 H+ (R11945, EC 7.1.1.2). Catalysed by NADH-quinone oxidoreductase subunit A: ACWT_0330, ACWT_7720; NADH-quinone oxidoreductase subunit B: ACWT_0331, ACWT_0619; NADH-quinone oxidoreductase subunit C: ACWT_0332, ACWT_0623; NADH-quinone oxidoreductase subunit D: ACWT_0333, ACWT_7936; NADH-quinone oxidoreductase subunit E: ACWT_0334; NADH-quinone oxidoreductase subunit F: ACWT_0335; NADH-quinone oxidoreductase subunit G: ACWT_0336; NADH-quinone oxidoreductase subunit H: ACWT_0337, ACWT_0624; NADH-quinone oxidoreductase subunit I: ACWT_0338, ACWT_0625; NADH-quinone oxidoreductase subunit J: ACWT_0339, ACWT_0626; NADH-quinone oxidoreductase subunit K: ACWT_0340, ACWT_0627; NADH-quinone oxidoreductase subunit L: ACWT_0341, ACWT_0628; NADH-quinone oxidoreductase subunit M: ACWT_0342, ACWT_0629; NADH-quinone oxidoreductase subunit N: ACWT_0343, ACWT_0630.

Other genes on the map
ACWT_0474: NADH dehydrogenase [K03885; EC 1.6.5.9]
ACWT_0828: NADH dehydrogenase [K03885; EC 1.6.5.9]
ACWT_5427: NADH dehydrogenase [K03885; EC 1.6.5.9]
ACWT_1528: (2Fe-2S)-binding protein [K03890; EC 7.1.1.8]
ACWT_1529: menaquinol-cytochrome C reductase cytochrome b subunit [K03891; EC 7.1.1.8]
ACWT_1527: cytochrome C [K03889; EC 7.1.1.8]
ACWT_1744: protoheme IX farnesyltransferase [K02257; EC 2.5.1.141]
ACWT_1521: cytochrome oxidase [K27109; EC 7.1.1.9]
ACWT_1526: cytochrome B [K02276; EC 7.1.1.9]
ACWT_1037: cytochrome C oxidase subunit I [K02274; EC 7.1.1.9]
ACWT_1854: cytochrome C oxidase subunit I [K02274; EC 7.1.1.9]
ACWT_2836: cytochrome C oxidase subunit I [K02274; EC 7.1.1.9]
ACWT_1520: cytochrome C oxidase subunit II [K02275; EC 7.1.1.9]
ACWT_1747: cytochrome oxidase assembly protein [K02259; EC 1.17.99.9]
ACWT_2514: cytochrome BD ubiquinol oxidase subunit I [K00425; EC 7.1.1.7]
ACWT_2513: cytochrome D ubiquinol oxidase subunit II [K00426; EC 7.1.1.7]
ACWT_7317: F0F1 ATP synthase subunit alpha [K02111; EC 7.1.2.2, 7.2.2.1]
ACWT_7315: ATP synthase subunit beta [K02112; EC 7.1.2.2, 7.2.2.1]
ACWT_7316: F0F1 ATP synthase subunit gamma [K02115]
ACWT_7318: ATP synthase subunit delta [K02113]
ACWT_7313: F0F1 ATP synthase subunit epsilon [K02114]
ACWT_7321: ATP synthase F0 subunit A [K02108]
ACWT_7319: F0F1 ATP synthase subunit B [K02109]
ACWT_7320: ATP synthase subunit C [K02110]
ACWT_7964: inorganic pyrophosphatase [K01507; EC 3.6.1.1]
ACWT_7212: polyphosphate kinase [K00937; EC 2.7.4.1]
ACWT_0840: polyphosphate kinase [K22468; EC 2.7.4.34]
ACWT_5289: polyphosphate kinase [K22468; EC 2.7.4.34]

Compounds on the reference map, across all species
H2O; ATP; NAD+; NADH; Oxygen; ADP; Orthophosphate; Diphosphate; Succinate; H+; Fumarate; Triphosphate

Modules complete in this genome
NADH:quinone oxidoreductase, prokaryotes (M00144)
Cytochrome bc1 complex respiratory unit (M00151)
Cytochrome c oxidase, prokaryotes (M00155)
F-type ATPase, prokaryotes and chloroplasts (M00157)
